# Oxidative phosphorylation - Candidatus Haliotispira prima
KEGG pathway hpri00190
Organism: Candidatus Haliotispira prima (Prokaryotes > Bacteria > Spirochaetota > Haliotispira)
Projected from a reference pathway through KEGG orthologs, so not all of it need apply to this organism.
Only part of this genome's gene assignments is listed here.
Class: Metabolism > Energy metabolism

[Reactions]
Succinate + Quinone => Fumarate + Hydroquinone. Quinone + Succinate <=> Hydroquinone + Fumarate (R02164, EC 1.3.5.1). Catalysed by succinate dehydrogenase flavoprotein subunit: sdhA (P0082_07530); succinate dehydrogenase iron-sulfur subunit: sdhB (P0082_07525).

[Other genes on the map]
P0082_11400: V-type ATP synthase subunit D [K02120]
P0082_11395: hypothetical protein [K02123]
P0082_11390: V-type ATP synthase subunit K [K02124]
